Target: ZNF558
Organism: Homo sapiens
Evidence: text mining, prediction, high-throughput screens or automatic expansion of pathway diagrams; not curated as such by hand
Identifier: Q96NG5
Protein name: Zinc finger protein 558

Text-mined or predicted regulation:
1. Transcription factors without a cited paper, each regulates transcription of ZNF558: CTCF, EGR1 [PAZAR, DoRothEA confidence D]; ELK1 [ReMap, DoRothEA confidence D]; ETS1 [JASPAR, PAZAR, DoRothEA confidence C]